# Bostr.10273s0203 targets (part 2 of 2)

Organism: Boechera stricta
Source: PlantRegMap
Method: promoter motif matches that lie in conserved elements or pass the FunTFBS conservation filter

Targets with a motif in a conserved element, continued:
Bostr.18473s0345, Bostr.18473s0347, Bostr.18473s0354, Bostr.19046s0026, Bostr.19046s0043, Bostr.19046s0044, Bostr.19046s0072, Bostr.19046s0073, Bostr.19046s0084, Bostr.19046s0095, Bostr.19046s0096, Bostr.19412s0004, Bostr.19424s0027, Bostr.19424s0028, Bostr.19424s0036, Bostr.19424s0065, Bostr.19424s0078, Bostr.19424s0081, Bostr.19424s0109, Bostr.19424s0134, Bostr.19424s0198, Bostr.19424s0200, Bostr.19424s0228, Bostr.19424s0255, Bostr.19424s0265,
Bostr.19424s0280, Bostr.19424s0281, Bostr.19424s0345, Bostr.19424s0351, Bostr.19424s0360, Bostr.19424s0361, Bostr.19424s0363, Bostr.19424s0387, Bostr.19424s0399, Bostr.19424s0403, Bostr.19424s0420, Bostr.19424s0451, Bostr.19424s0454, Bostr.19424s0468, Bostr.19424s0526, Bostr.19424s0537, Bostr.19424s0545, Bostr.19424s0563, Bostr.19424s0598, Bostr.19424s0601, Bostr.19424s0659, Bostr.19424s0660, Bostr.19424s0670, Bostr.19424s0677, Bostr.19424s0696,
Bostr.19424s0705, Bostr.19424s0738, Bostr.19424s0740, Bostr.19424s0762, Bostr.19424s0770, Bostr.19424s0788, Bostr.19424s0789, Bostr.19424s0806, Bostr.19424s0808, Bostr.19424s0820, Bostr.19424s0842, Bostr.19424s0848, Bostr.19424s0851, Bostr.19424s0876, Bostr.19424s0894, Bostr.19424s0902, Bostr.19424s0903, Bostr.19424s0906, Bostr.19424s0907, Bostr.19424s0916, Bostr.19424s0917, Bostr.19424s0920, Bostr.19424s0926, Bostr.19424s0927, Bostr.19424s1012,
Bostr.19424s1017, Bostr.19424s1046, Bostr.19424s1057, Bostr.19424s1088, Bostr.19424s1131, Bostr.19424s1141, Bostr.20041s0002, Bostr.20055s0040, Bostr.20055s0043, Bostr.20055s0049, Bostr.20055s0075, Bostr.20055s0101, Bostr.20129s0001, Bostr.20129s0037, Bostr.20129s0043, Bostr.20129s0044, Bostr.20129s0057, Bostr.20129s0086, Bostr.20129s0090, Bostr.20129s0158, Bostr.20129s0160, Bostr.20129s0182, Bostr.20129s0209, Bostr.20129s0230, Bostr.20129s0233,
Bostr.20129s0292, Bostr.20129s0296, Bostr.20129s0308, Bostr.20129s0341, Bostr.20129s0345, Bostr.20129s0355, Bostr.20129s0390, Bostr.20129s0395, Bostr.20129s0411, Bostr.20129s0431, Bostr.20129s0440, Bostr.20129s0454, Bostr.20129s0458, Bostr.20129s0480, Bostr.20129s0495, Bostr.20129s0524, Bostr.20129s0534, Bostr.20129s0536, Bostr.2021s0087, Bostr.2021s0132, Bostr.20505s0029, Bostr.20505s0040, Bostr.20505s0041, Bostr.20505s0042, Bostr.20505s0066,
Bostr.20505s0075, Bostr.20505s0080, Bostr.20505s0087, Bostr.20505s0105, Bostr.20505s0107, Bostr.20505s0108, Bostr.20505s0173, Bostr.20505s0175, Bostr.20903s0005, Bostr.20903s0009, Bostr.20903s0010, Bostr.20903s0019, Bostr.20903s0041, Bostr.20903s0062, Bostr.20903s0103, Bostr.20903s0114, Bostr.20903s0143, Bostr.20903s0168, Bostr.20910s0009, Bostr.20910s0012, Bostr.20910s0015, Bostr.2128s0005, Bostr.2128s0006, Bostr.2128s0011, Bostr.2128s0040,
Bostr.2128s0060, Bostr.2128s0117, Bostr.2128s0123, Bostr.2128s0127, Bostr.2128s0166, Bostr.2128s0169, Bostr.2128s0171, Bostr.21942s0007, Bostr.21942s0014, Bostr.21942s0016, Bostr.2199s0002, Bostr.2199s0018, Bostr.22157s0008, Bostr.22157s0009, Bostr.22157s0050, Bostr.22157s0083, Bostr.22252s0013, Bostr.22252s0040, Bostr.22252s0041, Bostr.22252s0058, Bostr.22252s0103, Bostr.22252s0104, Bostr.22252s0110, Bostr.22252s0112, Bostr.22252s0127,
Bostr.22252s0137, Bostr.22252s0148, Bostr.22252s0188, Bostr.22252s0206, Bostr.22252s0224, Bostr.22252s0248, Bostr.22252s0259, Bostr.22252s0273, Bostr.22252s0274, Bostr.22252s0278, Bostr.22252s0279, Bostr.22252s0290, Bostr.22252s0321, Bostr.22252s0342, Bostr.22252s0343, Bostr.22252s0348, Bostr.22252s0356, Bostr.22252s0373, Bostr.23794s0018, Bostr.23794s0072, Bostr.23794s0076, Bostr.23794s0087, Bostr.23794s0115, Bostr.23794s0121, Bostr.23794s0157,
Bostr.23794s0170, Bostr.23794s0202, Bostr.23794s0217, Bostr.23794s0232, Bostr.23794s0239, Bostr.23794s0241, Bostr.23794s0267, Bostr.23794s0269, Bostr.23794s0270, Bostr.23794s0311, Bostr.23794s0321, Bostr.23794s0351, Bostr.23794s0352, Bostr.23794s0353, Bostr.23794s0357, Bostr.23794s0360, Bostr.23794s0367, Bostr.23794s0371, Bostr.23794s0375, Bostr.23794s0386, Bostr.23794s0387, Bostr.23794s0403, Bostr.23794s0430, Bostr.23794s0466, Bostr.23794s0519,
Bostr.23794s0525, Bostr.23794s0531, Bostr.23794s0543, Bostr.23794s0562, Bostr.23794s0577, Bostr.23794s0597, Bostr.23794s0598, Bostr.23794s0599, Bostr.23794s0601, Bostr.23794s0606, Bostr.23794s0607, Bostr.23794s0608, Bostr.23794s0634, Bostr.23794s0664, Bostr.23794s0665, Bostr.23794s0667, Bostr.23794s0687, Bostr.23794s0708, Bostr.23794s0713, Bostr.23794s0773, Bostr.23794s0784, Bostr.23794s0809, Bostr.23794s0856, Bostr.23794s0857, Bostr.23997s0007,
Bostr.23997s0022, Bostr.23997s0023, Bostr.23997s0025, Bostr.24399s0001, Bostr.24399s0034, Bostr.24399s0036, Bostr.24513s0022, Bostr.24513s0054, Bostr.24513s0061, Bostr.24513s0063, Bostr.24513s0064, Bostr.24513s0083, Bostr.24513s0112, Bostr.24513s0128, Bostr.24513s0132, Bostr.24513s0138, Bostr.24513s0179, Bostr.24513s0184, Bostr.24513s0188, Bostr.24513s0190, Bostr.24513s0209, Bostr.24513s0217, Bostr.24513s0223, Bostr.24513s0224, Bostr.24898s0001,
Bostr.25219s0006, Bostr.25219s0014, Bostr.25219s0016, Bostr.25219s0022, Bostr.25219s0026, Bostr.25219s0033, Bostr.25219s0037, Bostr.25219s0040, Bostr.25219s0050, Bostr.25219s0094, Bostr.25219s0117, Bostr.25219s0245, Bostr.25219s0254, Bostr.25219s0265, Bostr.25219s0286, Bostr.25219s0287, Bostr.25219s0292, Bostr.25219s0293, Bostr.25219s0303, Bostr.25219s0380, Bostr.25219s0383, Bostr.25219s0393, Bostr.25219s0394, Bostr.25219s0395, Bostr.25219s0468,
Bostr.25219s0509, Bostr.25219s0510, Bostr.25219s0511, Bostr.25219s0544, Bostr.25219s0545, Bostr.25219s0555, Bostr.25219s0556, Bostr.25375s0011, Bostr.25463s0081, Bostr.25463s0212, Bostr.25463s0214, Bostr.25463s0225, Bostr.25463s0239, Bostr.25463s0243, Bostr.25463s0271, Bostr.25463s0281, Bostr.25463s0283, Bostr.25463s0337, Bostr.25463s0354, Bostr.25463s0394, Bostr.25463s0397, Bostr.25494s0010, Bostr.25494s0043, Bostr.25494s0048, Bostr.25494s0049,
Bostr.25494s0055, Bostr.25542s0003, Bostr.25542s0012, Bostr.25542s0014, Bostr.25542s0035, Bostr.25542s0036, Bostr.25542s0100, Bostr.25542s0117, Bostr.25542s0123, Bostr.25542s0161, Bostr.25542s0166, Bostr.25542s0177, Bostr.25542s0189, Bostr.25542s0213, Bostr.25542s0219, Bostr.25570s0009, Bostr.25570s0013, Bostr.25570s0024, Bostr.2570s0005, Bostr.2570s0009, Bostr.2570s0028, Bostr.2570s0097, Bostr.2570s0123, Bostr.2570s0127, Bostr.2570s0160,
Bostr.2570s0161, Bostr.2570s0164, Bostr.2570s0178, Bostr.2570s0189, Bostr.2570s0211, Bostr.2570s0226, Bostr.2570s0241, Bostr.2570s0242, Bostr.2570s0258, Bostr.2570s0310, Bostr.25993s0024, Bostr.25993s0055, Bostr.25993s0060, Bostr.25993s0087, Bostr.25993s0094, Bostr.25993s0106, Bostr.25993s0155, Bostr.25993s0170, Bostr.25993s0171, Bostr.25993s0181, Bostr.25993s0223, Bostr.25993s0224, Bostr.25993s0230, Bostr.25993s0232, Bostr.25993s0242,
Bostr.25993s0275, Bostr.25993s0284, Bostr.25993s0297, Bostr.25993s0298, Bostr.25993s0306, Bostr.25993s0312, Bostr.25993s0360, Bostr.25993s0366, Bostr.25993s0367, Bostr.25993s0388, Bostr.25993s0492, Bostr.25993s0578, Bostr.25993s0590, Bostr.25993s0591, Bostr.25993s0608, Bostr.26092s0002, Bostr.2618s0006, Bostr.2618s0016, Bostr.2618s0027, Bostr.2618s0038, Bostr.2618s0041, Bostr.2618s0063, Bostr.26326s0063, Bostr.26326s0160, Bostr.26527s0085,
Bostr.26527s0086, Bostr.26527s0098, Bostr.26527s0108, Bostr.26527s0109, Bostr.26527s0136, Bostr.26527s0138, Bostr.26527s0141, Bostr.26527s0205, Bostr.26527s0206, Bostr.26527s0232, Bostr.26527s0243, Bostr.26527s0277, Bostr.26527s0278, Bostr.26527s0290, Bostr.26527s0336, Bostr.26527s0339, Bostr.26527s0340, Bostr.26527s0349, Bostr.26527s0353, Bostr.26527s0429, Bostr.26675s0024, Bostr.26675s0037, Bostr.26675s0046, Bostr.26675s0047, Bostr.26675s0057,
Bostr.26675s0080, Bostr.26675s0172, Bostr.26675s0208, Bostr.26675s0212, Bostr.26675s0294, Bostr.26675s0313, Bostr.26675s0321, Bostr.26675s0346, Bostr.26675s0379, Bostr.26675s0395, Bostr.26675s0396, Bostr.26675s0436, Bostr.26675s0444, Bostr.2670s0001, Bostr.26833s0005, Bostr.26833s0033, Bostr.26833s0046, Bostr.26833s0058, Bostr.26833s0059, Bostr.26833s0072, Bostr.26833s0073, Bostr.26833s0102, Bostr.26833s0143, Bostr.26833s0154, Bostr.26833s0190,
Bostr.26833s0236, Bostr.26833s0260, Bostr.26833s0282, Bostr.26833s0292, Bostr.26833s0347, Bostr.26833s0361, Bostr.26833s0375, Bostr.26833s0399, Bostr.26833s0434, Bostr.26833s0435, Bostr.26833s0449, Bostr.26833s0473, Bostr.26833s0526, Bostr.26833s0551, Bostr.26833s0607, Bostr.26833s0612, Bostr.26833s0677, Bostr.26833s0680, Bostr.26833s0688, Bostr.26833s0712, Bostr.26833s0713, Bostr.26833s0735, Bostr.26833s0736, Bostr.26833s0737, Bostr.26833s0741,
Bostr.26833s0753, Bostr.26833s0902, Bostr.26833s0942, Bostr.26959s0119, Bostr.26959s0137, Bostr.26959s0165, Bostr.26959s0173, Bostr.26959s0205, Bostr.26959s0232, Bostr.26959s0241, Bostr.26959s0247, Bostr.26959s0272, Bostr.26959s0359, Bostr.26959s0383, Bostr.26959s0435, Bostr.27895s0125, Bostr.27991s0019, Bostr.27991s0020, Bostr.27991s0026, Bostr.27991s0027, Bostr.27991s0028, Bostr.27991s0029, Bostr.27991s0067, Bostr.27991s0078, Bostr.27991s0086,
Bostr.27991s0136, Bostr.27991s0185, Bostr.27991s0189, Bostr.27991s0191, Bostr.27991s0194, Bostr.28243s0011, Bostr.28243s0022, Bostr.28243s0024, Bostr.28243s0060, Bostr.28625s0002, Bostr.28625s0075, Bostr.28625s0108, Bostr.28625s0153, Bostr.28625s0179, Bostr.28625s0182, Bostr.28625s0188, Bostr.28625s0190, Bostr.28625s0197, Bostr.28625s0198, Bostr.28625s0201, Bostr.28625s0215, Bostr.28625s0219, Bostr.28625s0264, Bostr.28625s0265, Bostr.28625s0274,
Bostr.28625s0295, Bostr.2902s0022, Bostr.2902s0028, Bostr.2902s0075, Bostr.2902s0104, Bostr.2902s0107, Bostr.2902s0112, Bostr.2902s0137, Bostr.2902s0144, Bostr.2902s0151, Bostr.2902s0160, Bostr.2902s0181, Bostr.2902s0191, Bostr.2902s0219, Bostr.2902s0220, Bostr.2902s0232, Bostr.2902s0280, Bostr.2902s0324, Bostr.2902s0364, Bostr.2902s0372, Bostr.29044s0040, Bostr.29044s0104, Bostr.29044s0111, Bostr.29223s0012, Bostr.29223s0041,
Bostr.29223s0044, Bostr.29223s0047, Bostr.29223s0105, Bostr.29223s0112, Bostr.29223s0123, Bostr.29223s0136, Bostr.29223s0195, Bostr.29246s0012, Bostr.29344s0001, Bostr.29505s0024, Bostr.29514s0047, Bostr.29827s0001, Bostr.29827s0005, Bostr.29827s0054, Bostr.29827s0058, Bostr.29827s0064, Bostr.29827s0082, Bostr.29827s0094, Bostr.29827s0119, Bostr.29827s0120, Bostr.29827s0149, Bostr.29827s0198, Bostr.29827s0210, Bostr.29827s0244, Bostr.29827s0245,
Bostr.29827s0283, Bostr.2983s0088, Bostr.2983s0144, Bostr.2983s0147, Bostr.2983s0181, Bostr.2983s0185, Bostr.2983s0198, Bostr.2983s0205, Bostr.2983s0209, Bostr.2983s0223, Bostr.30057s0039, Bostr.30275s0007, Bostr.30275s0022, Bostr.30275s0026, Bostr.30275s0065, Bostr.30275s0104, Bostr.30275s0119, Bostr.30275s0121, Bostr.30275s0147, Bostr.30275s0150, Bostr.30275s0155, Bostr.30275s0158, Bostr.30275s0159, Bostr.30275s0165, Bostr.30275s0195,
Bostr.30275s0226, Bostr.30275s0239, Bostr.30275s0240, Bostr.30275s0262, Bostr.30275s0302, Bostr.30275s0321, Bostr.30275s0322, Bostr.30275s0349, Bostr.30275s0371, Bostr.30275s0399, Bostr.30275s0440, Bostr.30275s0475, Bostr.3148s0023, Bostr.3148s0024, Bostr.3148s0027, Bostr.3148s0035, Bostr.3148s0084, Bostr.3148s0086, Bostr.3148s0125, Bostr.3148s0213, Bostr.3148s0232, Bostr.3148s0242, Bostr.3148s0267, Bostr.3279s0020, Bostr.3288s0018,
Bostr.3288s0034, Bostr.3288s0058, Bostr.3288s0074, Bostr.3288s0076, Bostr.3288s0077, Bostr.3288s0082, Bostr.3288s0089, Bostr.3288s0090, Bostr.3288s0102, Bostr.3288s0123, Bostr.3288s0175, Bostr.3288s0183, Bostr.3288s0184, Bostr.3288s0185, Bostr.3288s0214, Bostr.3359s0042, Bostr.3359s0089, Bostr.3359s0090, Bostr.3359s0133, Bostr.3359s0134, Bostr.3359s0135, Bostr.3359s0148, Bostr.3359s0153, Bostr.3359s0163, Bostr.3640s0004,
Bostr.3640s0015, Bostr.3640s0016, Bostr.3640s0020, Bostr.3640s0054, Bostr.3640s0055, Bostr.3640s0100, Bostr.3640s0109, Bostr.3640s0143, Bostr.3640s0148, Bostr.3640s0179, Bostr.3751s0005, Bostr.3877s0035, Bostr.4824s0002, Bostr.4824s0024, Bostr.4824s0041, Bostr.4824s0045, Bostr.4824s0049, Bostr.4824s0055, Bostr.4824s0064, Bostr.4824s0069, Bostr.4824s0071, Bostr.4825s0011, Bostr.5022s0010, Bostr.5022s0044, Bostr.5022s0101,
Bostr.5022s0107, Bostr.5022s0122, Bostr.5022s0159, Bostr.5325s0026, Bostr.5325s0034, Bostr.5325s0096, Bostr.5325s0110, Bostr.5325s0111, Bostr.5325s0124, Bostr.5325s0135, Bostr.5325s0141, Bostr.5325s0145, Bostr.5763s0013, Bostr.5763s0020, Bostr.5763s0031, Bostr.5763s0045, Bostr.5763s0049, Bostr.5763s0050, Bostr.5763s0053, Bostr.5763s0055, Bostr.5763s0068, Bostr.5763s0080, Bostr.5763s0087, Bostr.6192s0013, Bostr.6251s0002,
Bostr.6251s0013, Bostr.6251s0057, Bostr.6251s0062, Bostr.6251s0132, Bostr.6251s0144, Bostr.6251s0147, Bostr.6251s0157, Bostr.6251s0162, Bostr.6251s0164, Bostr.6251s0174, Bostr.6758s0017, Bostr.6758s0029, Bostr.6758s0034, Bostr.6758s0084, Bostr.6864s0027, Bostr.6864s0031, Bostr.6864s0036, Bostr.6864s0047, Bostr.6864s0048, Bostr.6864s0079, Bostr.6864s0103, Bostr.6864s0115, Bostr.6864s0135, Bostr.6864s0186, Bostr.6864s0191,
Bostr.6864s0200, Bostr.6864s0218, Bostr.6864s0222, Bostr.6864s0225, Bostr.6864s0234, Bostr.6864s0245, Bostr.6864s0249, Bostr.6864s0275, Bostr.7128s0024, Bostr.7128s0025, Bostr.7128s0034, Bostr.7128s0067, Bostr.7128s0074, Bostr.7128s0130, Bostr.7128s0184, Bostr.7128s0240, Bostr.7128s0248, Bostr.7128s0252, Bostr.7128s0258, Bostr.7128s0268, Bostr.7128s0300, Bostr.7128s0328, Bostr.7128s0353, Bostr.7128s0355, Bostr.7128s0362,
Bostr.7128s0383, Bostr.7128s0450, Bostr.7128s0451, Bostr.7128s0461, Bostr.7128s0472, Bostr.7128s0499, Bostr.7128s0540, Bostr.7128s0552, Bostr.7128s0633, Bostr.7128s0635, Bostr.7128s0661, Bostr.7128s0678, Bostr.7128s0705, Bostr.7200s0082, Bostr.7200s0095, Bostr.7200s0105, Bostr.7200s0166, Bostr.7200s0191, Bostr.7305s0013, Bostr.7305s0021, Bostr.7305s0031, Bostr.7305s0049, Bostr.7305s0070, Bostr.7305s0087, Bostr.7365s0029,
Bostr.7365s0031, Bostr.7365s0055, Bostr.7365s0057, Bostr.7867s0037, Bostr.7867s0040, Bostr.7867s0044, Bostr.7867s0099, Bostr.7867s0137, Bostr.7867s0148, Bostr.7867s0199, Bostr.7867s0253, Bostr.7867s0267, Bostr.7867s0281, Bostr.7867s0295, Bostr.7867s0312, Bostr.7867s0336, Bostr.7867s0337, Bostr.7867s0365, Bostr.7867s0376, Bostr.7867s0390, Bostr.7867s0399, Bostr.7867s0405, Bostr.7867s0448, Bostr.7867s0451, Bostr.7867s0457,
Bostr.7867s0459, Bostr.7867s0472, Bostr.7867s0476, Bostr.7867s0478, Bostr.7867s0490, Bostr.7867s0491, Bostr.7867s0512, Bostr.7867s0513, Bostr.7867s0532, Bostr.7867s0573, Bostr.7867s0654, Bostr.7867s0656, Bostr.7867s0657, Bostr.7867s0675, Bostr.7867s0707, Bostr.7867s0720, Bostr.7867s0727, Bostr.7867s0728, Bostr.7867s0732, Bostr.7867s0739, Bostr.7867s0763, Bostr.7867s0787, Bostr.7867s0806, Bostr.7867s0830, Bostr.7867s0831,
Bostr.7867s0833, Bostr.7867s0834, Bostr.7867s0836, Bostr.7867s0883, Bostr.7867s0926, Bostr.7867s0958, Bostr.7867s0975, Bostr.7867s0976, Bostr.7867s0979, Bostr.7867s0988, Bostr.7867s1076, Bostr.7867s1084, Bostr.7867s1135, Bostr.7867s1157, Bostr.7867s1200, Bostr.7867s1209, Bostr.7867s1225, Bostr.7867s1228, Bostr.7867s1259, Bostr.7867s1261, Bostr.7867s1279, Bostr.7867s1280, Bostr.7867s1294, Bostr.7867s1333, Bostr.7867s1342,
Bostr.7867s1343, Bostr.7867s1347, Bostr.7867s1348, Bostr.7867s1389, Bostr.7867s1398, Bostr.7867s1403, Bostr.7867s1407, Bostr.7867s1421, Bostr.7867s1423, Bostr.7867s1427, Bostr.7867s1432, Bostr.7867s1434, Bostr.7867s1439, Bostr.7867s1440, Bostr.7867s1453, Bostr.7867s1458, Bostr.7867s1468, Bostr.7867s1469, Bostr.7867s1509, Bostr.7867s1540, Bostr.7867s1549, Bostr.7867s1581, Bostr.7867s1617, Bostr.7867s1622, Bostr.7903s0009,
Bostr.7903s0019, Bostr.7903s0078, Bostr.7903s0094, Bostr.7903s0131, Bostr.7903s0136, Bostr.7921s0001, Bostr.8169s0029, Bostr.8169s0049, Bostr.8705s0001, Bostr.8819s0083, Bostr.8819s0133, Bostr.9017s0008, Bostr.9017s0018, Bostr.9345s0010, Bostr.9345s0015, Bostr.9345s0043, Bostr.9345s0046, Bostr.9345s0057, Bostr.9600s0008, Bostr.9600s0034, Bostr.9638s0049, Bostr.9638s0115
